Pathway: Quorum sensing - Arachidicoccus terrestris
KEGG pathway atee02024
Organism: Arachidicoccus terrestris (Prokaryotes > Bacteria > Bacteroidota > Arachidicoccus)
Projected from a reference pathway through KEGG orthologs, so not all of it need apply to this organism.
Class: Cellular Processes > Cellular community - prokaryotes

## Genes
  K9M52_15535: anthranilate synthase component I family protein [K01657; EC 4.1.3.27]
  K9M52_15530: aminodeoxychorismate/anthranilate synthase component II [K01658; EC 4.1.3.27]
  K9M52_06910: ABC transporter substrate-binding protein [K01999]
  K9M52_09290: long-chain fatty acid--CoA ligase [K01897; EC 6.2.1.3]
  ribD (K9M52_14340): bifunctional diaminohydroxyphosphoribosylaminopyrimidine deaminase/5-amino-6-(5-phosphoribosylamino)uracil reductase RibD [K11752; EC 3.5.4.26, 1.1.1.193]
  K9M52_03390: TolC family protein [K18139]
  K9M52_05235: efflux transporter outer membrane subunit [K18139]
  K9M52_10250: efflux transporter outer membrane subunit [K18139]
  K9M52_02160: ABC transporter substrate-binding protein [K02035]
  K9M52_16160: ABC transporter permease [K02033]
  K9M52_11270: ABC transporter permease [K02034]
  K9M52_16615: ABC transporter ATP-binding protein [K02031]
  yidC (K9M52_15060): membrane protein insertase YidC [K03217]
  secDF (K9M52_12785): protein translocase subunit SecDF [K12257]
  secE (K9M52_05015): preprotein translocase subunit SecE [K03073]
  secG (K9M52_11415): preprotein translocase subunit SecG [K03075]
  secY (K9M52_11000): preprotein translocase subunit SecY [K03076]
  yajC (K9M52_17380): preprotein translocase subunit YajC [K03210]
  secA (K9M52_14210): preprotein translocase subunit SecA [K03070; EC 7.4.2.8]
  ftsY (K9M52_15185): signal recognition particle-docking protein FtsY [K03110]
  ffh (K9M52_14180): signal recognition particle protein [K03106; EC 3.6.5.4]
  K9M52_00270: phospholipase C, phosphocholine-specific [K01114; EC 3.1.4.3]
  K9M52_00740: phospholipase C, phosphocholine-specific [K01114; EC 3.1.4.3]
  K9M52_01035: phospholipase C, phosphocholine-specific [K01114; EC 3.1.4.3]
  K9M52_18380: phospholipase C, phosphocholine-specific [K01114; EC 3.1.4.3]
